A KEGG organism pathway
Organism: Balaenoptera musculus (blue whale) (Eukaryotes > Animals > Mammals > Artiodactyla)
Projected from a reference pathway through KEGG orthologs, so not all of it need apply to this organism.

Interactions and regulation (reference wiring, genes placed by orthology)
  PAN2 binds PAN3.
  PABPC1L group (PABPC1L, PABPC1, PABPC5, PABPC1L2B, PABPC4L, PABPC4, 118888204 [PABPC], 118897097 [PABPC], 118905607 [PABPC], 118906657 [PABPC]) binds TOB1 group (TOB1, BTG3, BTG4, BTG1, TOB2, BTG2, 118895715 [TOB]).
  PABPC1L group activates PAN3 by binding.
  PABPC1L group activates CNOT7/CNOT8.

Genes
  PFKP (118889002): ATP-dependent 6-phosphofructokinase, platelet type [K00850; EC 2.7.1.11]
  PFKL (118894644): ATP-dependent 6-phosphofructokinase, liver type isoform X1 [K00850; EC 2.7.1.11]
  PFKM (118901792): ATP-dependent 6-phosphofructokinase, muscle type [K00850; EC 2.7.1.11]
  PNPT1 (118905737): polyribonucleotide nucleotidyltransferase 1, mitochondrial [K00962; EC 2.7.7.8]
  PARN (118881897): poly(A)-specific ribonuclease PARN isoform X1 [K01148; EC 3.1.13.4]
  PNLDC1 (118905305): poly(A)-specific ribonuclease PNLDC1 [K01148; EC 3.1.13.4]
  ENO3 (118886714): beta-enolase [K01689; EC 4.2.1.11]
  ENO1 (118895771): alpha-enolase isoform X1 [K01689; EC 4.2.1.11]
  ENO2 (118902711): gamma-enolase [K01689; EC 4.2.1.11]
  TENT4B (118885275): LOW QUALITY PROTEIN: terminal nucleotidyltransferase 4B [K03514; EC 2.7.7.19]
  TENT4A (118892284): terminal nucleotidyltransferase 4A isoform X1 [K03514; EC 2.7.7.19]
  EXOSC9 (118895371): exosome complex component RRP45 [K03678]
  EXOSC2 (118897512): exosome complex component RRP4 [K03679]
  HSPA9 (118891855): stress-70 protein, mitochondrial [K04043]
  HSPD1 (118897820): 60 kDa heat shock protein, mitochondrial isoform X1 [K04077; EC 5.6.1.7]
  EXOSC1 (118882604): exosome complex component CSL4 [K07573]
  118890117: exosome complex component CSL4 [K07573]
  CNOT4 (118900509): CCR4-NOT transcription complex subunit 4 isoform X1 [K10643; EC 2.3.2.27]
  EXOSC4 (118883380): exosome complex component RRP41 [K11600]
  PAN2 (118901551): PAN2-PAN3 deadenylation complex catalytic subunit PAN2 isoform X1 [K12571; EC 3.1.13.4]
  PAN3 (118884324): PAB-dependent poly(A)-specific ribonuclease subunit 3 [K12572]
  CNOT3 (118884762): CCR4-NOT transcription complex subunit 3 [K12580]
  CNOT7 (118887785): CCR4-NOT transcription complex subunit 7/8 [K12581]
  CNOT8 (118893503): CCR4-NOT transcription complex subunit 7/8 [K12581]
  DCPS (118900007): m7GpppX diphosphatase isoform X1 [K12584; EC 3.6.1.59]
  DIS3 (118884117): exosome complex exonuclease DIS3/RRP44 [K12585; EC 3.1.13.-]
  EXOSC8 (118884098): exosome complex component RRP43 [K12586]
  EXOSC6 (118884733): exosome complex component MTR3 [K12587]
  EXOSC7 (118903724): exosome complex component RRP42 [K12589]
  EXOSC5 (118884515): exosome complex component RRP46 [K12590]
  EXOSC10 (118889588): exosome complex exonuclease RRP6 [K12591; EC 3.1.13.-]
  C1D (118906442): exosome complex protein LRP1 [K12592]
  MPHOSPH6 (118885593): M-phase phosphoprotein 6, animal type [K12593]
  118902306: M-phase phosphoprotein 6, animal type [K12593]
  ZCCHC7 (118897410): protein AIR1/2 [K12597]
  MTREX (118893470): exosome RNA helicase MTR4 [K12598; EC 5.6.2.6]
  SKIC2 (118903149): helicase SKI2W [K12599; EC 5.6.2.6]
  SKIC3 (118892063): superkiller protein 3 [K12600]
  SKIC8 (118889641): WD repeat-containing protein 61 [K12602]
  CNOT6 (118892778): CCR4-NOT transcription complex subunit 6 isoform X1 [K12603; EC 3.1.13.4]
  CNOT6L (118895442): CCR4-NOT transcription complex subunit 6-like isoform X1 [K12603; EC 3.1.13.4]
  CNOT1 (118884749): CCR4-NOT transcription complex subunit 1 [K12604]
  CNOT2 (118901771): CCR4-NOT transcription complex subunit 2 [K12605]
  CNOT9 (118898559): CCR4-NOT transcription complex subunit 9 [K12606]
  CNOT10 (118904027): CCR4-NOT transcription complex subunit 10 [K12607]
  DCP1A (118903548): mRNA-decapping enzyme 1A [K12610; EC 3.-.-.-]
  DCP1B (118901686): mRNA-decapping enzyme 1B [K12611; EC 3.-.-.-]
  DCP2 (118891843): m7GpppN-mRNA hydrolase isoform X1 [K12613; EC 3.6.1.62]
  DDX6 (118899096): probable ATP-dependent RNA helicase DDX6 [K12614; EC 5.6.2.7]
  EDC3 (118890821): enhancer of mRNA-decapping protein 3 [K12615]
  EDC4 (118885664): enhancer of mRNA-decapping protein 4 [K12616]
  PATL1 (118899383): DNA topoisomerase 2-associated protein PAT1 [K12617]
  XRN1 (118894987): 5'-3' exoribonuclease 1 [K12618; EC 3.1.13.-]
  XRN2 (118881443): 5'-3' exoribonuclease 2 [K12619; EC 3.1.13.-]
  LSM1 (118887888): U6 snRNA-associated Sm-like protein LSm1 [K12620]
  LSM2 (118903331): U6 snRNA-associated Sm-like protein LSm2 [K12621]
  LSM3 (118903426): U6 snRNA-associated Sm-like protein LSm3 [K12622]
  LSM4 (118893301): U6 snRNA-associated Sm-like protein LSm4 [K12623]
  LSM5 (118900417): U6 snRNA-associated Sm-like protein LSm5 [K12624]
  LSM6 (118896090): U6 snRNA-associated Sm-like protein LSm6 [K12625]
  LSM7 (118892159): U6 snRNA-associated Sm-like protein LSm7 [K12626]
  LSM8 (118900521): U6 snRNA-associated Sm-like protein LSm8 [K12627]
  PABPC1L (118880599): polyadenylate-binding protein [K13126]
  PABPC1 (118883329): polyadenylate-binding protein [K13126]
  118888204: polyadenylate-binding protein [K13126]
  PABPC5 (118888312): polyadenylate-binding protein [K13126]
  PABPC1L2B (118888856): polyadenylate-binding protein [K13126]
  PABPC4L (118896166): polyadenylate-binding protein [K13126]
  118897097: polyadenylate-binding protein [K13126]
  PABPC4 (118897812): polyadenylate-binding protein [K13126]
  118905607: polyadenylate-binding protein [K13126]
  118906657: polyadenylate-binding protein [K13126]
  DHX36 (118893947): ATP-dependent DNA/RNA helicase DHX36 [K14442; EC 5.6.2.6]
  TOB1 (118887010): protein Tob/BTG [K14443]
  BTG3 (118894905): protein Tob/BTG [K14443]
  118895715: protein Tob/BTG [K14443]
  BTG4 (118900237): protein Tob/BTG [K14443]
  BTG1 (118902043): protein Tob/BTG [K14443]
  TOB2 (118902125): protein Tob/BTG [K14443]
  BTG2 (118905280): protein Tob/BTG [K14443]
  NUDT16 (118895028): U8 snoRNA-decapping enzyme [K16855; EC 3.6.1.62, 3.6.1.64]
  DIS3L (118890232): DIS3-like exonuclease 1 [K18681; EC 3.1.13.-]

Name of this pathway: RNA degradation - Balaenoptera musculus (blue whale)
KEGG pathway bmus03018
Class: Genetic Information Processing > Folding, sorting and degradation
